Organism: Marchantia polymorpha
Source: MapMan bin assignment (MapMan store resource 538)

Subgroup 1 (1):
mapoly0031s0083

Subgroup 2 (1):
mapoly0073s0027

Subgroup 3 (2):
mapoly0027s0185, mapoly0124s0024

Subgroup 4 (1):
mapoly0063s0076

Subgroup 5 (1):
mapoly0129s0030

Subgroup 7 (1):
mapoly0251s0001

Subgroup 8 (1):
mapoly0004s0006

MapMan bin: Protein modification > phosphorylation > CMGC protein kinase superfamily > CDK protein kinase families
Identifier: 18.4.3.1
Parent bin: Protein modification > phosphorylation > CMGC protein kinase superfamily
Child terms with annotated genes: Protein modification > phosphorylation > CMGC protein kinase superfamily > CDK protein kinase families > protein kinase (CDKA) (1); Protein modification > phosphorylation > CMGC protein kinase superfamily > CDK protein kinase families > protein kinase (CDKB) (1); Protein modification > phosphorylation > CMGC protein kinase superfamily > CDK protein kinase families > protein kinase (CDKC) (2); Protein modification > phosphorylation > CMGC protein kinase superfamily > CDK protein kinase families > protein kinase (CDKD/CDK7) (1); Protein modification > phosphorylation > CMGC protein kinase superfamily > CDK protein kinase families > protein kinase (CDKE/CDK8) (1); Protein modification > phosphorylation > CMGC protein kinase superfamily > CDK protein kinase families > protein kinase (CDKG) (1); Protein modification > phosphorylation > CMGC protein kinase superfamily > CDK protein kinase families > protein kinase (CDK9) (1)
